# Terpenoid backbone biosynthesis - Buttiauxella ferragutiae
KEGG pathway bft00900
Organism: Buttiauxella ferragutiae (Prokaryotes > Bacteria > Enterobacteria > Buttiauxella)
The steps and any description are KEGG's general ones. This genome's genes are matched to them by orthology.
Class: Metabolism > Metabolism of terpenoids and polyketides

Terpenoids, also known as isoprenoids, are a large class of natural products consisting of isoprene (C5) units. There are two biosynthetic pathways, the mevalonate pathway and the non-mevalonate pathway or the MEP/DOXP pathway, for the terpenoid building blocks: isopentenyl diphosphate (IPP) and dimethylallyl diphosphate (DMAPP). The action of prenyltransferases then generates higher-order building blocks: geranyl diphosphate (GPP), farsenyl diphosphate (FPP), and geranylgeranyl diphosphate (GGPP), which are the precursors of monoterpenoids (C10), sesquiterpenoids (C15), and diterpenoids (C20), respectively. Condensation of these building blocks gives rise to the precursors of sterols (C30) and carotenoids (C40). The MEP/DOXP pathway is absent in higher animals and fungi, but in green plants the MEP/DOXP and mevalonate pathways co-exist in separate cellular compartments. The MEP/DOXP pathway, operating in the plastids, is responsible for the formation of essential oil monoterpenes and linalyl acetate, some sesquiterpenes, diterpenes, and carotenoids and phytol. The mevalonate pathway, operating in the cytosol, gives rise to triterpenes, sterols, and most sesquiterpenes.

## C5 isoprenoid biosynthesis, non-mevalonate pathway (module M00096, partly present)
1. D-Glyceraldehyde 3-phosphate + Pyruvate <=> 1-Deoxy-D-xylulose 5-phosphate. Pyruvate + D-Glyceraldehyde 3-phosphate <=> 1-Deoxy-D-xylulose 5-phosphate + CO2 (R05636, EC 2.2.1.7). Catalysed by 1-deoxy-D-xylulose-5-phosphate synthase: dxs (MNO13_19095).
2. 1-Deoxy-D-xylulose 5-phosphate => 2-C-Methyl-D-erythritol 4-phosphate. 2-C-Methyl-D-erythritol 4-phosphate + NADP+ <=> 1-Deoxy-D-xylulose 5-phosphate + NADPH + H+ (R05688, EC 1.1.1.267). Catalysed by 1-deoxy-D-xylulose-5-phosphate reductoisomerase: ispC (MNO13_19775).
3. 2-C-Methyl-D-erythritol 4-phosphate => 4-(Cytidine 5'-diphospho)-2-C-methyl-D-erythritol. 2-C-Methyl-D-erythritol 4-phosphate + CTP <=> 4-(Cytidine 5'-diphospho)-2-C-methyl-D-erythritol + Diphosphate (R05633, EC 2.7.7.60). Catalysed by 2-C-methyl-D-erythritol 4-phosphate cytidylyltransferase: ispD (MNO13_04625).
4. 4-(Cytidine 5'-diphospho)-2-C-methyl-D-erythritol => 2-Phospho-4-(cytidine 5'-diphospho)-2-C-methyl-D-erythritol. 4-(Cytidine 5'-diphospho)-2-C-methyl-D-erythritol + ATP <=> 2-Phospho-4-(cytidine 5'-diphospho)-2-C-methyl-D-erythritol + ADP (R05634, EC 2.7.1.148). Catalysed by 4-diphosphocytidyl-2-C-methyl-D-erythritol kinase: ispE (MNO13_14335).
5. 2-Phospho-4-(cytidine 5'-diphospho)-2-C-methyl-D-erythritol => 2-C-Methyl-D-erythritol 2,4-cyclodiphosphate. 2-Phospho-4-(cytidine 5'-diphospho)-2-C-methyl-D-erythritol <=> 2-C-Methyl-D-erythritol 2,4-cyclodiphosphate + CMP (R05637, EC 4.6.1.12). Catalysed by 2-C-methyl-D-erythritol 2,4-cyclodiphosphate synthase: ispF (MNO13_04630).
6. 2-C-Methyl-D-erythritol 2,4-cyclodiphosphate => 1-Hydroxy-2-methyl-2-butenyl 4-diphosphate. 2-C-Methyl-D-erythritol 2,4-cyclodiphosphate + 2 Reduced ferredoxin <=> 1-Hydroxy-2-methyl-2-butenyl 4-diphosphate + H2O + 2 Oxidized ferredoxin (R08689, EC 1.17.7.1). Catalysed by (E)-4-hydroxy-3-methylbut-2-enyl-diphosphate synthase: ispG (MNO13_05770). Alternatively: 1-Hydroxy-2-methyl-2-butenyl 4-diphosphate + H2O + Oxidized flavodoxin <=> 2-C-Methyl-D-erythritol 2,4-cyclodiphosphate + Reduced flavodoxin (R10859, EC 1.17.7.3). Catalysed by (E)-4-hydroxy-3-methylbut-2-enyl-diphosphate synthase: ispG.
7. 1-Hydroxy-2-methyl-2-butenyl 4-diphosphate => Isopentenyl diphosphate. 1-Hydroxy-2-methyl-2-butenyl 4-diphosphate + 2 Reduced ferredoxin + 2 H+ <=> Isopentenyl diphosphate + 2 Oxidized ferredoxin + H2O (R05884, EC 1.17.7.4). Catalysed by 4-hydroxy-3-methylbut-2-en-1-yl diphosphate reductase: ispH (MNO13_03295).
8. Isopentenyl diphosphate <=> Dimethylallyl diphosphate. Reaction R01123. No gene is listed for this step.

## C10-C20 isoprenoid biosynthesis, bacteria (module M00364, partly present)
1. Dimethylallyl diphosphate + Isopentenyl diphosphate => Geranyl diphosphate. Dimethylallyl diphosphate + Isopentenyl diphosphate <=> Diphosphate + Geranyl diphosphate (R01658, EC 2.5.1.1). Catalysed by farnesyl diphosphate synthase: ispA (MNO13_19090).
2. Geranyl diphosphate + Isopentenyl diphosphate => trans,trans-Farnesyl diphosphate. Geranyl diphosphate + Isopentenyl diphosphate <=> Diphosphate + trans,trans-Farnesyl diphosphate (R02003, EC 2.5.1.10). Catalysed by farnesyl diphosphate synthase: ispA.
3. trans,trans-Farnesyl diphosphate + Isopentenyl diphosphate => Geranylgeranyl diphosphate. Reaction R02061. No gene is listed for this step.

## Further reactions
- Acetyl-CoA <=> Acetoacetyl-CoA. 2 Acetyl-CoA <=> CoA + Acetoacetyl-CoA (R00238, EC 2.3.1.9). Catalysed by acetyl-CoA C-acetyltransferase: MNO13_04160.
- trans-Anhydromevalonate 5-phosphate => Isopentenyl phosphate. trans-Anhydromevalonate 5-phosphate <=> Isopentenyl phosphate + CO2 (R12895, EC 4.1.1.126). Catalysed by flavin prenyltransferase: MNO13_06800.
- 1-Hydroxy-2-methyl-2-butenyl 4-diphosphate => Dimethylallyl diphosphate. Dimethylallyl diphosphate + 2 Oxidized ferredoxin + H2O <=> 1-Hydroxy-2-methyl-2-butenyl 4-diphosphate + 2 Reduced ferredoxin + 2 H+ (R08210, EC 1.17.7.4). Catalysed by 4-hydroxy-3-methylbut-2-en-1-yl diphosphate reductase: ispH.
- trans,trans-Farnesyl diphosphate => di-trans,poly-cis-Undecaprenyl diphosphate. trans,trans-Farnesyl diphosphate + 8 Isopentenyl diphosphate <=> di-trans,poly-cis-Undecaprenyl diphosphate + 8 Diphosphate (R06447, EC 2.5.1.31). Catalysed by undecaprenyl diphosphate synthase: ispU (MNO13_19770).
- trans,trans-Farnesyl diphosphate => all-trans-Octaprenyl diphosphate. trans,trans-Farnesyl diphosphate + 5 Isopentenyl diphosphate <=> all-trans-Octaprenyl diphosphate + 5 Diphosphate (R09248, EC 2.5.1.90). Catalysed by octaprenyl-diphosphate synthase: ispB (MNO13_02440).
